MapMan bin: Carbohydrate metabolism > plastidial glycolysis > glyceraldehyde 3-phosphate dehydrogenase
Species: Brachypodium distachyon
Database: MapMan bin assignment (PLAZA 5.0)
Identifier: 3.12.4
Parent bin: Carbohydrate metabolism > plastidial glycolysis

Genes assigned to this bin (2):
- LOC100838646 (glyceraldehyde-3-phosphate dehydrogenase GAPCP2, chloroplastic)
- LOC100826763 (glyceraldehyde-3-phosphate dehydrogenase GAPCP1, chloroplastic)
